Organism: Bifidobacterium leontopitheci. Proteins placed by automatic annotation (unreviewed entries).

Sub-pathway: UDP-alpha-D-glucuronate from UDP-alpha-D-glucose
Step 1 of 1: UDP-glucose 6-dehydrogenase (EC 1.1.1.22). Genes: F7D09_1137 (A0A6I1GQG4)
  UDP-alpha-D-glucose + 2 NAD(+) + H2O = UDP-alpha-D-glucuronate + 2 NADH + 3 H(+) [RHEA:23596]

Pathway: UDP-alpha-D-glucuronate biosynthesis (nucleotide-sugar biosynthesis) in Bifidobacterium leontopitheci.
